# Streptococcus salivarius ICDC2

Carbohydrate-active enzymes of this genome, by CAZy family (locus or protein name [GenBank protein]).
Taxonomy ID: 1304
Lineage: cellular organisms; Bacteria; Bacillati; Bacillota; Bacilli; Lactobacillales; Streptococcaceae; Streptococcus
Glycoside Hydrolases (GH) in 31 proteins; GlycosylTransferases (GT) in 39 proteins; Carbohydrate Esterases (CE) in 2 proteins; Carbohydrate-Binding Modules (CBM) in 10 proteins

GH1 (4): BSR19_05340 [QGU80575.1]; BSR19_00755 [QGU79753.1]; BSR19_08640 [QGU81177.1]; BSR19_08605 [QGU81170.1]
GH13 (3): BSR19_08060 [QGU81069.1]; BSR19_09960 [QGU81409.1]; BSR19_07045 [QGU80890.1]
GH23 (1): BSR19_06335 [QGU80762.1]
GH25 (2): BSR19_03990 [QGU80336.1]; BSR19_05420 [QGU80591.1]
GH32 (2): BSR19_01820 [QGU79949.1]; BSR19_09135 [QGU81270.1]
GH66 (1): BSR19_00975 [QGU79789.1]
GH68 (1): BSR19_01825 [QGU79950.1]
GH70 (6): BSR19_07170 [QGU80914.1]; BSR19_04505 [QGU80433.1]; BSR19_07155 [QGU80911.1]; BSR19_04535 [QGU80438.1]; BSR19_04510 [QGU80434.1]; BSR19_07320 [QGU81582.1]
GH73 (4): BSR19_02585 [QGU80079.1]; BSR19_06070 [QGU80711.1]; BSR19_00845 [QGU79769.1]; BSR19_05110 [QGU80532.1]
GH77 (1): BSR19_05485 [QGU80604.1]
GH87 (1): BSR19_04060 [QGU80350.1]
GHnc (1): BSR19_10545 (fragment) [QGU81516.1]
GT2 (10): BSR19_07785 [QGU81017.1]; BSR19_10415 [QGU81492.1]; BSR19_07760 [QGU81012.1]; BSR19_05275 [QGU80562.1]; BSR19_07825 [QGU81024.1]; BSR19_07790 [QGU81018.1]; BSR19_05270 [QGU80561.1]; BSR19_10420 [QGU81493.1]; BSR19_04500 [QGU80432.1]; BSR19_07810 [QGU81022.1]
GT2+GT4 (1): BSR19_07780 [QGU81016.1]
GT2+GT8 (1): BSR19_07415 [QGU80954.1]
GT4 (10): BSR19_05260 [QGU80560.1]; BSR19_02110 [QGU79996.1]; BSR19_07770 [QGU81014.1]; BSR19_05255 [QGU80559.1]; BSR19_02965 [QGU80150.1]; BSR19_02970 [QGU80151.1]; BSR19_04920 [QGU80498.1]; BSR19_07385 [QGU80948.1]; BSR19_08635 (fragment) [QGU81176.1]; BSR19_07765 [QGU81013.1]
GT5 (1): BSR19_07525 [QGU80970.1]
GT8 (2): BSR19_07380 [QGU80947.1]; BSR19_02115 [QGU79997.1]
GT28 (1): BSR19_04175 [QGU80370.1]
GT35 (2): BSR19_05490 [QGU80605.1]; BSR19_07520 [QGU80969.1]
GT51 (3): BSR19_01325 [QGU79852.1]; BSR19_01200 [QGU79831.1]; BSR19_09890 [QGU81395.1]
GT113 (2): BSR19_07365 [QGU80944.1]; BSR19_05305 [QGU80568.1]
GT119 (2): BSR19_02525 [QGU80068.1]; BSR19_04540 [QGU80439.1]
GT125 (1): BSR19_05280 [QGU80563.1]
GTnc (1): BSR19_07800 [QGU81020.1]
CE4 (1): BSR19_08215 [QGU81097.1]
CE9 (1): BSR19_02615 [QGU81555.1]
CBM41+CBM41+CBM48+GH13 (1): BSR19_05425 [QGU80592.1]
CBM41+CBM48+GH13 (1): BSR19_07545 (fragment) [QGU80974.1]
CBM48+GH13 (1): BSR19_07540 [QGU80973.1]
CBM50 (4): BSR19_09350 [QGU81310.1]; BSR19_10550 [QGU81517.1]; BSR19_03960 [QGU80330.1]; BSR19_02250 [QGU80018.1]
CBM66+GH32+CBM66 (1): BSR19_06580 [QGU80806.1]